A KEGG organism pathway
Organism: Aquila chrysaetos chrysaetos (golden eagle) (Eukaryotes > Animals > Birds > Accipitriformes)
Projected from a reference pathway through KEGG orthologs, so not all of it need apply to this organism.

Interactions and regulation (reference wiring, genes placed by orthology):
- The complex of TRDN + ASPH + RYR2 binds CASQ2.
- Calcium cation binds TNNC1.
- TNNC1 binds TNNT2.
- TNNT2 binds TPM1 group (TPM1, TPM2, TPM3, TPM4, 115338507 [TPM3]).
- TPM1 group binds ACTC1/115352224 [ACTC1].
- ACTC1/115352224 [ACTC1] binds MYL2 group (MYL2, MYL3, MYL4, 115338125 [MYH6_7], 115338137 [MYH6_7]).
- Calcium cation dissociates from TNNC1.
- TNNT2 binds TNNC1.
- ACTC1/115352224 [ACTC1] dissociates from MYL2 group.

Genes:
- CACNA1C (115352314): voltage-dependent L-type calcium channel subunit alpha-1C isoform X1 [K04850]
- CACNA1D (115353734): voltage-dependent L-type calcium channel subunit alpha-1D isoform X1 [K04851]
- CACNA1F (115338229): LOW QUALITY PROTEIN: voltage-dependent L-type calcium channel subunit alpha-1F [K04853]
- CACNA1S (115335203): voltage-dependent L-type calcium channel subunit alpha-1S isoform X1 [K04857]
- CACNB1 (115344542): LOW QUALITY PROTEIN: voltage-dependent L-type calcium channel subunit beta-1 [K04862]
- CACNB2 (115339666): LOW QUALITY PROTEIN: voltage-dependent L-type calcium channel subunit beta-2 [K04863]
- CACNB3 (115351012): LOW QUALITY PROTEIN: voltage-dependent L-type calcium channel subunit beta-3 [K04864]
- CACNB4 (115342885): voltage-dependent L-type calcium channel subunit beta-4 isoform X1 [K04865]
- CACNA2D1 (115341249): voltage-dependent calcium channel subunit alpha-2/delta-1 isoform X4 [K04858]
- CACNA2D2 (115333325): voltage-dependent calcium channel subunit alpha-2/delta-2 isoform X1 [K04859]
- CACNA2D3 (115353843): voltage-dependent calcium channel subunit alpha-2/delta-3 isoform X1 [K04860]
- CACNA2D4 (115352274): voltage-dependent calcium channel subunit alpha-2/delta-4 isoform X1 [K04861]
- CACNG1 (115341444): voltage-dependent calcium channel gamma-1 subunit [K04866]
- CACNG2 (115352456): voltage-dependent calcium channel gamma-2 subunit isoform X1 [K04867]
- CACNG3 (115335939): voltage-dependent calcium channel gamma-3 subunit isoform X1 [K04868]
- CACNG4 (115341441): voltage-dependent calcium channel gamma-4 subunit isoform X1 [K04869]
- CACNG5 (115341443): voltage-dependent calcium channel gamma-5 subunit [K04870]
- RYR2 (115349975): ryanodine receptor 2 isoform X1 [K04962]
- ASPH (115340531): aspartyl/asparaginyl beta-hydroxylase isoform X1 [K00476; EC 1.14.11.16]
- CASQ2 (115343934): calsequestrin-2 [K23445]
- TRDN (115337428): triadin [K23449]
- ATP2A2 (115346581): sarcoplasmic/endoplasmic reticulum calcium ATPase 2 [K05853; EC 7.2.2.10]
- ATP2A3 (115347193): LOW QUALITY PROTEIN: sarcoplasmic/endoplasmic reticulum calcium ATPase 3 [K05853; EC 7.2.2.10]
- TNNC1 (115353882): troponin C, slow skeletal and cardiac muscles [K05865]
- TNNT2 (115335356): troponin T, cardiac muscle isoform X1 [K12045]
- TPM1 (115341202): tropomyosin alpha-1 chain isoform X1 [K10373]
- TPM2 (115337049): LOW QUALITY PROTEIN: tropomyosin beta chain [K10374]
- 115338507: tropomyosin beta chain isoform X7 [K09290]
- TPM3 (115346352): tropomyosin alpha-3 chain isoform X1 [K09290]
- TPM4 (115348892): tropomyosin alpha-4 chain isoform X1 [K10375]
- ACTC1 (115335583): actin, alpha cardiac muscle 1 [K12314]
- 115352224: actin, alpha skeletal muscle B-like [K12314]
- 115338125: LOW QUALITY PROTEIN: myosin-7-like [K17751]
- 115338137: LOW QUALITY PROTEIN: myosin-6-like [K17751]
- MYL2 (115345956): myosin regulatory light chain 2, ventricular/cardiac muscle isoform [K10351]
- MYL3 (115339877): myosin light chain 3 isoform X1 [K12749]
- MYL4 (115344383): myosin light chain 4 isoform X2 [K12750]
- 115346040: cytochrome b-c1 complex subunit Rieske, mitochondrial [K00411; EC 7.1.1.8]
- 115340168: LOW QUALITY PROTEIN: cytochrome c1, heme protein, mitochondrial [K00413]
- 115333272: cytochrome b-c1 complex subunit 1, mitochondrial [K00414]
- 115335643: cytochrome b-c1 complex subunit 2, mitochondrial [K00415]
- 115349634: cytochrome b-c1 complex subunit 6, mitochondrial isoform X1 [K00416]
- 115340273: cytochrome b-c1 complex subunit 7 [K00417]
- 115334161: cytochrome b-c1 complex subunit 8 [K00418]
- 115345525: cytochrome b-c1 complex subunit 9 [K00419]
- 115349652: cytochrome b-c1 complex subunit 10 [K00420]
- 115345486: cytochrome c oxidase subunit 4 isoform 1, mitochondrial [K02263]
- 115341476: cytochrome c oxidase subunit 5A, mitochondrial [K02264]
- 115349925: cytochrome c oxidase subunit 5B, mitochondrial [K02265]
- 115345454: cytochrome c oxidase subunit 6A1, mitochondrial [K02266]
- 115340664: cytochrome c oxidase subunit 6C [K02268]
- 115337704: cytochrome c oxidase subunit 7A2, mitochondrial [K02270]
- COX7A2L (115350026): cytochrome c oxidase subunit 7A-related protein, mitochondrial isoform X1 [K02270]
- 115333844: cytochrome c oxidase subunit 7B, mitochondrial [K02271]
- 115337386: cytochrome c oxidase subunit 7C, mitochondrial [K02272]
- SLC8A3 (115335010): sodium/calcium exchanger 3 isoform X1 [K05849]
- 115338163: sodium/calcium exchanger 2-like [K05849]
- SLC8A1 (115352996): sodium/calcium exchanger 1 isoform X1 [K05849]
- SLC9A6 (115333644): sodium/hydrogen exchanger 6 [K12041]
- SLC9A7 (115334570): sodium/hydrogen exchanger 7 isoform X1 [K12041]
- ATP1A1 (115343638): sodium/potassium-transporting ATPase subunit alpha-1 [K01539; EC 7.2.2.13]
- 115346177: LOW QUALITY PROTEIN: sodium/potassium-transporting ATPase subunit alpha-2-like [K01539; EC 7.2.2.13]
- ATP1B4 (115333665): protein ATP1B4 isoform X1 [K01540]
- ATP1B2 (115338261): sodium/potassium-transporting ATPase subunit beta-2 isoform X1 [K01540]
- ATP1B1 (115343619): sodium/potassium-transporting ATPase subunit beta-1 [K01540]
- ATP1B3 (115346978): sodium/potassium-transporting ATPase subunit beta-3 [K01540]
- FXYD2 (115344843): sodium/potassium-transporting ATPase subunit gamma isoform X2 [K01538]
- SLC9A1 (115352135): sodium/hydrogen exchanger 1 [K05742]

Name of this pathway: Cardiac muscle contraction - Aquila chrysaetos chrysaetos (golden eagle)
KEGG pathway achc04260
Class: Organismal Systems > Circulatory system
